NAD(+) biosynthesis in Shewanella violacea DSS12

Class: Cofactor biosynthesis. Proteins placed by automatic annotation (unreviewed entries).

Sub-pathway: iminoaspartate from L-aspartate (oxidase route)
Step 1 of 1: L-aspartate oxidase (EC 1.4.3.16). Genes: nadB (SVI_0931, D4ZGV3)
  L-aspartate + O2 = iminosuccinate + H2O2 [RHEA:25876]

Sub-pathway: quinolinate from iminoaspartate
Step 1 of 1: quinolinate synthase (EC 2.5.1.72). Genes: nadA (SVI_2045, D4ZK17)
  iminosuccinate + dihydroxyacetone phosphate = quinolinate + phosphate + 2 H2O + H(+) [RHEA:25888]

Sub-pathway: nicotinate D-ribonucleotide from quinolinate
Step 1 of 1: nicotinate-nucleotide diphosphorylase (carboxylating) (EC 2.4.2.19). Genes: nadC (SVI_0259, D4ZEK0)
  nicotinate beta-D-ribonucleotide + CO2 + diphosphate = quinolinate + 5-phospho-alpha-D-ribose 1-diphosphate + 2 H(+) [RHEA:12733]

Sub-pathway: deamido-NAD(+) from nicotinate D-ribonucleotide
Step 1 of 1: nicotinate-nucleotide adenylyltransferase (EC 2.7.7.18). Genes: nadD (SVI_3403, D4ZBH9)
  nicotinate beta-D-ribonucleotide + ATP + H(+) = deamido-NAD(+) + diphosphate [RHEA:22860]

Sub-pathway: NAD(+) from deamido-NAD(+) (ammonia route)
Step 1 of 1: NAD(+) synthase (EC 6.3.1.5). Genes: nadE (SVI_1745, D4ZJ67)
  deamido-NAD(+) + NH4(+) + ATP = AMP + diphosphate + NAD(+) + H(+) [RHEA:21188]
